Hydrogenophaga_aromaticivorans_glc_nh3 (FreilichLab/Supplementary_methanogenesis): Toluene degradation
Organism: Hydrogenophaga aromaticivorans
9 reactions and 7 genes.
The model file names no subsystems; reactions are grouped by the subsystem or pathway that their identifiers have in BiGG, VMH, KEGG or MetaCyc, so a group may be only a fragment of its pathway.

1. 4-Hydroxybenzaldehyde:NADP+ oxidoreductase, EC 1.2.1.7
   p-Hydroxybenzaldehyde + NADP + H2O -> 2 H+ + 4-Hydroxybenzoate + NADPH  (cytosol_0)

2. toluene,NADH:oxygen oxidoreductase (1,2-hydroxylating), EC 1.14.12.11
   H+ + NADH + O2 + Toluol -> Toluene-cis-dihydrodiol + NAD  (cytosol_0)

3. Toluene-cis-1,2-dihydrodiol:NAD+ oxidoreductase, EC 1.3.1.19
   Toluene-cis-dihydrodiol + NAD -> H+ + NADH + 3-Methylcatechol  (cytosol_0)

4. Benzylsuccinate fumarate-lyase, EC 4.1.99.11
   Fumarate + Toluol -> Benzylsuccinate  (cytosol_0)

5. rxn03868, EC 2.8.3.15
   Succinyl-CoA + Benzylsuccinate -> Succinate + Benzylsuccinyl-CoA  (cytosol_0)

6. (R)-benzylsuccinyl-CoA:electron transfer flavoprotein oxidoreductase, EC 1.3.8.3, 1.3.99.21
   2 Electron-transferring flavoprotein + Benzylsuccinyl-CoA -> E-Phenylitaconyl-CoA + 2 H+ + 2 Reduced electron-transferring flavoprotein  (cytosol_0)

7. rxn03878, EC 4.2.1.-
   E-Phenylitaconyl-CoA + H2O -> (Hydroxymethylphenyl)succinyl-CoA  (cytosol_0)

8. (3S)-3-Hydroxyacyl-CoA:NAD+ oxidoreductase, EC 1.1.1.35
   (Hydroxymethylphenyl)succinyl-CoA + NAD -> H+ + Benzoylsuccinyl-CoA + NADH  (cytosol_0)
   Genes: fig_6666666_941697_peg_5284 or fig_6666666_941697_peg_1954 or fig_6666666_941697_peg_2039 or fig_6666666_941697_peg_3034 or fig_6666666_941697_peg_4462 or fig_6666666_941697_peg_1245 or fig_6666666_941697_peg_1488

9. rxn03867, EC 2.3.1.-, 2.3.1.M17
   Benzoylsuccinyl-CoA + CoA -> Succinyl-CoA + Benzoyl-CoA  (cytosol_0)